Pyruvate metabolism in Streptococcus sp I G2
Subsystem of AGORA2 Streptococcus sp I G2, a genome-scale metabolic model of Streptococcus sp I G2, version 2.01. It holds 15 reactions and 18 genes.

- Acetaldehyde + CoA + NAD+ ⇌ Acetyl-CoA + H+ + NADH in the cytosol. acetaldehyde dehydrogenase (acetylating) (EC 1.2.1.10), encoded by 1156431.4.peg.1477. MetaNetX MNXR353.
- Acetyl-CoA + Carboxybiotin-carboxyl-carrier protein → Holocarboxylase (biotin covalent bound to Lys residue of apoC) + Malonyl-CoA in the cytosol. Acetyl-CoA:carbon-dioxide ligase (ADP-forming) (EC 6.4.1.2), encoded by 1156431.4.peg.1799 and 1156431.4.peg.1800. MetaNetX MNXR48676.
- Acetyl-CoA + phosphate ⇌ Acetyl phosphate + CoA in the cytosol. phosphotransacetylase (EC 2.3.1.8), encoded by 1156431.4.peg.437. MetaNetX MNXR4502.
- Acetate + ATP ⇌ Acetyl phosphate + ADP in the cytosol. acetate kinase (EC 2.7.2.1), encoded by 1156431.4.peg.1609. MetaNetX MNXR390.
- Acetyl phosphate + H2O → Acetate + H+ + phosphate in the cytosol. acylphosphatase (2) (EC 3.6.1.7), encoded by 1156431.4.peg.982. MetaNetX MNXR461.
- (R)-Acetoin + NAD+ → Diacetyl + H+ + NADH in the cytosol. acetoin dehydrogenase (EC 1.1.1.5), encoded by 1156431.4.peg.596. MetaNetX MNXR15024.
- D-Glyceraldehyde + H+ + NADH ⇌ Glycerol + NAD+ in the cytosol. alcohol dehydrogenase (glycerol) (EC 1.1.1.1), encoded by 1156431.4.peg.1477 or 1156431.4.peg.304 or 1156431.4.peg.1323. MetaNetX MNXR68334.
- 2 Ferricytochrome c + L-lactate → 2 Ferrocytochrome C + 2 H+ + Pyruvate in the cytosol. L-Lactate dehydrogenase, irreversible, encoded by 1156431.4.peg.423.
- CoA + Pyruvate → Acetyl-CoA + Formate in the cytosol. pyruvate formate lyase (EC 2.3.1.54), encoded by (1156431.4.peg.1677 or 1156431.4.peg.1182) or (1156431.4.peg.945 or 1156431.4.peg.1671). MetaNetX MNXR4175.
- H+ + O2 + phosphate + Pyruvate → Acetyl phosphate + CO2 + Hydrogen peroxide in the cytosol. pyruvate oxidase (EC 1.2.3.3), encoded by 1156431.4.peg.1105. MetaNetX MNXR4372.
- L-lactate + Ubiquinone-8 → Pyruvate + Ubiquinol-8 in the cytosol. L-Lactate dehydrogenase (ubiquinone) (EC 1.1.2.3), encoded by 1156431.4.peg.423. MetaNetX MNXR55668.
- L-lactate + Menaquinone 8 → Menaquinol 8 + Pyruvate in the cytosol. L-Lactate dehydrogenase (menaquinone) (EC 1.1.2.3), encoded by 1156431.4.peg.423. MetaNetX MNXR69304.
- H+ + Oxaloacetate + phosphate ⇌ CO2 + H2O + Phosphoenolpyruvate in the cytosol. phosphoenolpyruvate carboxylase, reversible (EC 4.1.1.31), encoded by 1156431.4.peg.834. MetaNetX MNXR4381.
- H2O + (R)-S-lactoylglutathionate(1-) → Reduced glutathione + H+ + D-lactate in the cytosol. Hydroxyacylglutathione Hydrolase (EC 3.1.2.6), encoded by 1156431.4.peg.819. Rhea 25248; KEGG R01736; MetaNetX MNXR100353.
- Reduced glutathione + methylglyoxal → (R)-S-lactoylglutathionate(1-) in the cytosol. Lactoylglutathione Lyase (EC 4.4.1.5), encoded by 1156431.4.peg.273. Rhea 19072; KEGG R02530; MetaNetX MNXR100355.

Genes: 1156431.4.peg.1477, 1156431.4.peg.1799, 1156431.4.peg.1800, 1156431.4.peg.1609, 1156431.4.peg.596, 1156431.4.peg.982, 1156431.4.peg.304, 1156431.4.peg.1323, 1156431.4.peg.819, 1156431.4.peg.273, 1156431.4.peg.423, 1156431.4.peg.1677, 1156431.4.peg.1182, 1156431.4.peg.945, 1156431.4.peg.1671, 1156431.4.peg.834, 1156431.4.peg.437, 1156431.4.peg.1105